Organism: Homo sapiens

Predicted complexes listed under this subunit:
1. CCL14, [this subunit] [hu.MAP2, hu.MAP3]
2. ADIPOQ, [this subunit], C1QTNF4 [hu.MAP3]

Subunit: DNLZ